L-phenylalanine biosynthesis in Pandoraea sputorum

Class: Amino-acid biosynthesis. Proteins placed by automatic annotation (unreviewed entries).

Sub-pathway: phenylpyruvate from prephenate
Step 1 of 1: prephenate dehydratase (EC 4.2.1.51); chorismate mutase (EC 5.4.99.5). Genes: pheA (SAMEA4530655_03575, A0A239SQJ1)
  prephenate + H(+) = 3-phenylpyruvate + CO2 + H2O [RHEA:21648]
  chorismate = prephenate [RHEA:13897]
